Inositol phosphate metabolism - Candidatus Kinetoplastidibacterium crithidiae TCC036E
KEGG pathway kct00562
Organism: Candidatus Kinetoplastidibacterium crithidiae TCC036E (Prokaryotes > Bacteria > Betaproteobacteria > Kinetoplastidibacterium)
Genes are placed on KEGG's reference pathway by orthology. The organism may not use every step.
Class: Metabolism > Carbohydrate metabolism

Reactions
- 1D-myo-Inositol 3-phosphate => myo-Inositol. 1D-myo-Inositol 3-phosphate + H2O <=> myo-Inositol + Orthophosphate (R01187, EC 3.1.3.25). Catalysed by myo-inositol-1(or 4)-monophosphatase: CDEE_0337, CDEE_0391.
- Inositol 1-phosphate => myo-Inositol. Inositol 1-phosphate + H2O <=> myo-Inositol + Orthophosphate (R01185, EC 3.1.3.25). Catalysed by myo-inositol-1(or 4)-monophosphatase: CDEE_0337, CDEE_0391.
- Glycerone phosphate => D-Glyceraldehyde 3-phosphate. D-Glyceraldehyde 3-phosphate <=> Glycerone phosphate (R01015, EC 5.3.1.1). Catalysed by triosephosphate isomerase (TIM): CDEE_0812.
- myo-Inositol 4-phosphate => myo-Inositol. myo-Inositol 4-phosphate + H2O <=> myo-Inositol + Orthophosphate (R01186, EC 3.1.3.25). Catalysed by myo-inositol-1(or 4)-monophosphatase: CDEE_0337, CDEE_0391.
